EMBL GEMs Roseimaritima ulvae DSM 25454: Pentose phosphate pathway
Organism: Roseimaritima ulvae DSM 25454
14 reactions and 19 genes.
The model file names no subsystems; reactions are grouped by the subsystem or pathway that their identifiers have in BiGG, VMH, KEGG or MetaCyc, so a group may be only a fragment of its pathway.

reaction | equation | compartment | EC | gene rule | PMID
G6PDH2r: Glucose 6-phosphate dehydrogenase | D-Glucose 6-phosphate + Nicotinamide adenine dinucleotide phosphate ⇌ 6-phospho-D-glucono-1,5-lactone + H+ + Nicotinamide adenine dinucleotide phosphate - reduced | cytosol | 1.1.1.49 | WP_068135752.1 | -
PGL: 6-phosphogluconolactonase | 6-phospho-D-glucono-1,5-lactone + H2O → 6-Phospho-D-gluconate + H+ | cytosol | 3.1.1.31 | WP_068131315.1 or WP_068141409.1 or WP_084427469.1 | -
EDD: 6-phosphogluconate dehydratase | 6-Phospho-D-gluconate → 2-Dehydro-3-deoxy-D-gluconate 6-phosphate + H2O | cytosol | 4.2.1.12 | WP_068141825.1 | -
EDA: 2-dehydro-3-deoxy-phosphogluconate aldolase | 2-Dehydro-3-deoxy-D-gluconate 6-phosphate → Glyceraldehyde 3-phosphate + Pyruvate | cytosol | 4.1.2.55 | WP_068137628.1 | -
TALA: Transaldolase | Glyceraldehyde 3-phosphate + Sedoheptulose 7-phosphate ⇌ D-Erythrose 4-phosphate + D-Fructose 6-phosphate | cytosol | 2.2.1.2 | WP_068139890.1 or WP_068142256.1 | -
FBA3: Sedoheptulose 1,7-bisphosphate D-glyceraldehyde-3-phosphate-lyase | Sedoheptulose 1,7-bisphosphate ⇌ Dihydroxyacetone phosphate + D-Erythrose 4-phosphate | cytosol | 4.1.2.13 | WP_068142637.1 | -
TKT2: Transketolase | D-Erythrose 4-phosphate + D-Xylulose 5-phosphate ⇌ D-Fructose 6-phosphate + Glyceraldehyde 3-phosphate | cytosol | 2.2.1.1 | WP_068130744.1 or WP_068142839.1 or (WP_068141906.1 and WP_068141923.1) | -
TKT1: Transketolase | Alpha-D-Ribose 5-phosphate + D-Xylulose 5-phosphate ⇌ Glyceraldehyde 3-phosphate + Sedoheptulose 7-phosphate | cytosol | 2.2.1.1 | WP_068130744.1 or WP_068142839.1 or (WP_068141906.1 and WP_068141923.1) | -
PFK_3: Phosphofructokinase (s7p) | ATP + Sedoheptulose 7-phosphate → ADP + H+ + Sedoheptulose 1,7-bisphosphate | cytosol | 2.7.1.11 | WP_068139658.1 | -
GND: Phosphogluconate dehydrogenase | 6-Phospho-D-gluconate + Nicotinamide adenine dinucleotide phosphate → CO2 + Nicotinamide adenine dinucleotide phosphate - reduced + D-Ribulose 5-phosphate | cytosol | 1.1.1.44 | WP_068139654.1 | -
RPE: Ribulose 5-phosphate 3-epimerase | D-Ribulose 5-phosphate ⇌ D-Xylulose 5-phosphate | cytosol | 5.1.3.1 | WP_068135210.1 | -
RPI: Ribose-5-phosphate isomerase | Alpha-D-Ribose 5-phosphate ⇌ D-Ribulose 5-phosphate | cytosol | 5.3.1.6 | WP_068131765.1 or WP_068142582.1 | -
G6PI: Glucose 6 phosphate isomerase | D-Glucose 6-phosphate ⇌ Beta D glucose 6 phosphate | cytosol | 5.3.1.9 | WP_068136764.1 | -
G6PBDH: Beta-D-Glucose-6-phosphate NADP+ 1-oxoreductase | Nicotinamide adenine dinucleotide phosphate + Beta D glucose 6 phosphate → 6-phospho-D-glucono-1,5-lactone + H+ + Nicotinamide adenine dinucleotide phosphate - reduced | cytosol | 1.1.1.49 | WP_068135752.1 | -

Genes: WP_068137628.1, WP_068141825.1, WP_068142637.1, WP_068135752.1, WP_068136764.1, WP_068139654.1, WP_068139658.1, WP_068131315.1, WP_068141409.1, WP_084427469.1, WP_068135210.1, WP_068131765.1, WP_068142582.1, WP_068139890.1, WP_068142256.1, WP_068130744.1, WP_068142839.1, WP_068141906.1, WP_068141923.1